One subsystem of Gut microbiome atlas model msp_0628, a genome-scale metabolic model of Muribaculaceae bacterium sp1 (metagenomic species pangenome msp_0628): 12 reactions.
The model file names no subsystems; reactions are grouped by the subsystem or pathway that their identifiers have in BiGG, VMH, KEGG or MetaCyc, so a group may be only a fragment of its pathway.

1. L-Glutamate:NADP+ oxidoreductase (deaminating), EC 1.4.1.3, 1.4.1.4
   NADPH + NH3 + 2-Oxoglutarate + H+ -> H2O + NADP + L-Glutamate  (cytosol)

2. L-Glutamate:ammonia ligase (ADP-forming), EC 6.3.1.2
   ATP + NH3 + L-Glutamate -> ADP + Phosphate + L-Glutamine + H+  (cytosol)

3. L-Glutamate:NADP+ oxidoreductase (transaminating), EC 1.4.1.13
   NADPH + 2-Oxoglutarate + L-Glutamine + H+ -> NADP + 2 L-Glutamate  (cytosol)

4. L-Glutamate 1-carboxy-lyase, EC 4.1.1.15, 4.1.1.19
   L-Glutamate + H+ -> CO2 + GABA  (cytosol)

5. 4-Aminobutanoate:2-oxoglutarate aminotransferase, EC 2.6.1.19
   2-Oxoglutarate + GABA <-> L-Glutamate + 4-Oxobutanoate  (cytosol)

6. L-Aspartate:2-oxoglutarate aminotransferase, EC 2.6.1.1
   2-Oxoglutarate + L-Aspartate <-> L-Glutamate + Oxaloacetate  (cytosol)

7. L-Glutamine amidohydrolase, EC 3.5.1.2, 3.5.1.38, 6.3.5.5
   H2O + L-Glutamine -> NH3 + L-Glutamate  (cytosol)

8. L-Glutamine:D-fructose-6-phosphate aminotransferase (hexose, EC 2.6.1.16
   L-Glutamine + D-fructose-6-phosphate -> L-Glutamate + D-Glucosamine phosphate  (cytosol)

9. L-Alanine:NAD+ oxidoreductase (deaminating), EC 1.4.1.1
   NADH + NH3 + Pyruvate + H+ -> H2O + NAD + L-Alanine  (cytosol)

10. L-Asparagine amidohydrolase, EC 3.5.1.1, 3.5.1.38
   H2O + L-Asparagine -> NH3 + L-Aspartate  (cytosol)

11. L-Aspartic acid:oxygen oxidoreductase (deaminating), EC 1.4.3.2, 1.4.3.16
   H2O + O2 + L-Aspartate -> NH3 + H2O2 + Oxaloacetate  (cytosol)

12. L-Aspartate ammonia-lyase, EC 3.5.1.38, 4.3.1.1
   L-Aspartate -> NH3 + Fumarate  (cytosol)

Subsystem: Alanine, aspartate and glutamate metabolism